L-alanine degradation via dehydrogenase pathway in Mycolicibacterium mucogenicum DSM 44124

Class: Amino-acid degradation. Proteins placed by automatic annotation (unreviewed entries).

Sub-pathway: NH(3) and pyruvate from L-alanine
Step 1 of 1: alanine dehydrogenase (EC 1.4.1.1). Genes: ald (C1S78_011795, A0A8E4RCC4)
  L-alanine + NAD(+) + H2O = pyruvate + NH4(+) + NADH + H(+) [RHEA:18405]
